MapMan bin: Solute transport > carrier-mediated transport > fatty acid transporter (FAX)
Species: Calamus simplicifolius
Database: MapMan bin assignment (PLAZA 5.0)
Identifier: 24.2.21
Parent bin: Solute transport > carrier-mediated transport

Genes assigned to this bin (4):
CALSI_Maker00006858, CALSI_Maker00029949, CALSI_Maker00034766, CALSI_Maker00034903
